# Ap1m2
Organism: Mus musculus (translated from human by orthology)
Evidence: text mining, prediction, high-throughput screens or automatic expansion of pathway diagrams; not curated as such by hand
Identifier: A0A0R4J1L4

Text-mined or predicted regulation:
Transcription factors without a cited paper, each regulates transcription of Ap1m2: Ctcf, Egr1, Fos, Stat1 [PAZAR, DoRothEA confidence D]; Tfap2c [ARACNe-GTEx, PAZAR, DoRothEA confidence D]